Ascorbate and aldarate metabolism - Rhopalosiphum maidis (corn leaf aphid)
KEGG pathway rmd00053
Organism: Rhopalosiphum maidis (corn leaf aphid) (Eukaryotes > Animals > Insects > other Insecta)
Genes are placed on KEGG's reference pathway by orthology. The organism may not use every step.
Class: Metabolism > Carbohydrate metabolism

Ascorbate biosynthesis, animals, glucose-1P => ascorbate (module M00129, partly present)
(1) D-Glucose 1-phosphate => UDP-glucose. UTP + D-Glucose 1-phosphate <=> Diphosphate + UDP-glucose (R00289, EC 2.7.7.9). Catalysed by UTP--glucose-1-phosphate uridylyltransferase: UGP (113549361).
(2) UDP-glucose => UDP-glucuronate. UDP-glucose + H2O + 2 NAD+ <=> UDP-glucuronate + 2 NADH + 2 H+ (R00286, EC 1.1.1.22). Catalysed by UDPglucose 6-dehydrogenase: sgl (113556280).
(3) UDP-glucuronate <=> beta-D-Glucuronoside. UDP-glucuronate + ROH <=> UDP + beta-D-Glucuronoside (R01383, EC 2.4.1.17). Catalysed by glucuronosyltransferase: 113549983, 113550380, 113550570, 113550684, 113551743, 113551744, 113551745, 113551808, 113551960, 113552396, 113552397, 113552573, 113552921, 113553063, 113554868, 113554869, 113556063, 113556148, 113556207, 113556215, 113556224, 113556227, 113556258, 113556688, 113556852, 113556853, 113558472, 113558491, 113560496, 113560584, 113561047, 113561305, 113561315.
(4) beta-D-Glucuronoside => D-Glucuronate. H2O + beta-D-Glucuronoside <=> D-Glucuronate + Alcohol (R01478, EC 3.2.1.31). Catalysed by beta-glucuronidase: 113555850, 113560384.
(5) D-Glucuronate <=> L-Gulonate. L-Gulonate + NADP+ <=> D-Glucuronate + NADPH + H+ (R01481, EC 1.1.1.2). Catalysed by alcohol dehydrogenase (NADP+): 113551133, 113551134.
(6) L-Gulonate <=> L-Gulono-1,4-lactone. L-Gulono-1,4-lactone + H2O <=> L-Gulonate (R02933, EC 3.1.1.17). Catalysed by gluconolactonase: 113556945, 113559902.
(7) L-Gulono-1,4-lactone => Ascorbate. Reaction R03184 then R00647 or R10053. No gene is listed for this step.

Further reactions
  myo-Inositol => D-Glucuronate. myo-Inositol + Oxygen <=> D-Glucuronate + H2O (R01184, EC 1.13.99.1). Catalysed by inositol oxygenase: 113550978.
  UDP-glucuronate => D-Glucuronate. UDP-glucuronate + H2O <=> UDP + D-Glucuronate (R08615, EC 2.4.1.17). Catalysed by glucuronosyltransferase: 113549983, 113550380, 113550570, 113550684, 113551743, 113551744, 113551745, 113551808, 113551960, 113552396, 113552397, 113552573, 113552921, 113553063, 113554868, 113554869, 113556063, 113556148, 113556207, 113556215, 113556224, 113556227, 113556258, 113556688, 113556852, 113556853, 113558472, 113558491, 113560496, 113560584, 113561047, 113561305, 113561315.
  D-Glucuronolactone <=> D-Glucarate. D-Glucuronolactone + NAD+ + 2 H2O <=> D-Glucarate + NADH + H+ (R02957, EC 1.2.1.3). Catalysed by aldehyde dehydrogenase (NAD+): 113550107, Aldh (113555019), 113555703, Aldh-III (113561088); aldehyde dehydrogenase family 7 member A1: Aldh7A1 (113550006).
  2,5-Dioxopentanoate <=> 2-Oxoglutarate. 2,5-Dioxopentanoate + NADP+ + H2O <=> 2-Oxoglutarate + NADPH + H+ (R00264, EC 1.2.1.3). Catalysed by aldehyde dehydrogenase (NAD+): 113550107, Aldh, 113555703, Aldh-III.

Compounds on the reference map, across all species
Pyruvate; 2-Oxoglutarate; UDP-glucose; Ascorbate; GDP-mannose; myo-Inositol; UDP-glucuronate; D-Glucuronate; D-Arabinose; D-Xylulose 5-phosphate; L-Arabinose; D-Galacturonate; 2,5-Dioxopentanoate; L-Arabinonate; D-Tagaturonate; UDP-D-galacturonate; 3-Dehydro-L-gulonate; D-Arabinono-1,4-lactone; 5-Dehydro-4-deoxy-D-glucarate; 2-Dehydro-3-deoxy-L-arabinonate; L-Gulonate; D-Glucarate; D-Arabinonate; D-Galactarate; L-Gulono-1,4-lactone; Monodehydroascorbate; L-Ribulose 5-phosphate; L-Arabinono-1,4-lactone; L-Galactono-1,4-lactone; 2-Hydroxy-3-oxopropanoate; Threonate; L-Galactose; GDP-L-galactose; D-Glucuronolactone; beta-D-Glucuronoside; 3-Dehydro-L-threonate; L-xylo-Hexulonolactone; L-Xylulose 5-phosphate; 2-Dehydro-3-deoxy-D-xylonate; 2-Dehydro-3-deoxy-D-glucarate; 1-Phospho-alpha-D-galacturonate; (4R,5S)-4,5,6-Trihydroxy-2,3-dioxohexanoate; D-Glucuronate 1-phosphate; L-Xylonate; L-Lyxonate; Dehydroascorbate; Dehydro-D-arabinono-1,4-lactone; 3-Dehydro-L-gulonate 6-phosphate; L-Gulose; L-Gulose 1-phosphate; GDP-L-gulose; beta-L-Galactose 1-phosphate; L-Galactonate; L-Ascorbate 6-phosphate; D-Galactaro-1,5-lactone; D-Galactaro-1,4-lactone; L-Galactono-1,5-lactone

Related pathways
  Citrate cycle (TCA cycle); Pentose and glucuronate interconversions; Fructose and mannose metabolism; Amino sugar and nucleotide sugar metabolism; Glyoxylate and dicarboxylate metabolism
